Methane metabolism - Winogradskyella sp. PG-2
KEGG pathway win00680
Organism: Winogradskyella sp. PG-2 (Prokaryotes > Bacteria > Bacteroidota > Winogradskyella)
Genes are placed on KEGG's reference pathway by orthology. The organism may not use every step.
Class: Metabolism > Energy metabolism

Serine biosynthesis, glycerate-3P => serine (module M00020, complete in this genome):
1. 3-Phospho-D-glycerate => 3-Phosphonooxypyruvate. 3-Phospho-D-glycerate + NAD+ <=> 3-Phosphonooxypyruvate + NADH + H+ (R01513, EC 1.1.1.95). Catalysed by D-3-phosphoglycerate dehydrogenase / 2-oxoglutarate reductase: WPG_1087, WPG_3259.
2. 3-Phosphonooxypyruvate => O-Phospho-L-serine. O-Phospho-L-serine + 2-Oxoglutarate <=> 3-Phosphonooxypyruvate + L-Glutamate (R04173, EC 2.6.1.52). Catalysed by phosphoserine aminotransferase: WPG_3258.
3. O-Phospho-L-serine => L-Serine. O-Phospho-L-serine + H2O <=> L-Serine + Orthophosphate (R00582, EC 3.1.3.3). Catalysed by phosphoserine phosphatase: WPG_3014.

Formaldehyde assimilation, xylulose monophosphate pathway (module M00344, partly present):
1. Formaldehyde => Glycerone. Reaction R01440. No gene is listed for this step.
2. Glycerone => Glycerone phosphate. Reaction R01011. No gene is listed for this step.
3. Glycerone phosphate <=> D-Fructose 1,6-bisphosphate. D-Fructose 1,6-bisphosphate <=> Glycerone phosphate + D-Glyceraldehyde 3-phosphate (R01068, EC 4.1.2.13). Catalysed by fructose-bisphosphate aldolase, class II: WPG_1990.
4. D-Fructose 1,6-bisphosphate => D-Fructose 6-phosphate. D-Fructose 1,6-bisphosphate + H2O <=> D-Fructose 6-phosphate + Orthophosphate (R00762, EC 3.1.3.11). Catalysed by fructose-1,6-bisphosphatase I: WPG_1101.

Further reactions:
* Glycine => L-Serine. 5,10-Methylenetetrahydrofolate + Glycine + H2O <=> Tetrahydrofolate + L-Serine (R00945, EC 2.1.2.1). Catalysed by glycine hydroxymethyltransferase: WPG_3464.
* 2-Phospho-D-glycerate <=> Phosphoenolpyruvate. 2-Phospho-D-glycerate <=> Phosphoenolpyruvate + H2O (R00658, EC 4.2.1.11). Catalysed by enolase 1/2/3: WPG_0510.
* Phosphoenolpyruvate => Oxaloacetate. Orthophosphate + Oxaloacetate <=> H2O + Phosphoenolpyruvate + CO2 (R00345, EC 4.1.1.31). Catalysed by phosphoenolpyruvate carboxylase: WPG_1854.
* Oxaloacetate => (S)-Malate. (S)-Malate + NAD+ <=> Oxaloacetate + NADH + H+ (R00342, EC 1.1.1.37). Catalysed by malate dehydrogenase: WPG_0446.
* Coenzyme M 7-mercaptoheptanoylthreonine-phosphate heterodisulfide => Coenzyme B + Coenzyme M. Coenzyme M 7-mercaptoheptanoylthreonine-phosphate heterodisulfide + Dihydromethanophenazine <=> Coenzyme B + Coenzyme M + Methanophenazine (R04540, EC 1.8.98.1). Catalysed by heterodisulfide reductase subunit D: WPG_3012.
* Acetate <=> Acetyl-CoA. ATP + Acetate + CoA <=> AMP + Diphosphate + Acetyl-CoA (R00235, EC 6.2.1.1). Catalysed by acetyl-CoA synthetase: WPG_1268, WPG_2954.
* (2R)-3-Sulfolactate => 3-Sulfopyruvate. (2R)-3-Sulfolactate + NAD+ <=> 3-Sulfopyruvate + NADH + H+ (R07136, EC 1.1.1.37). Catalysed by malate dehydrogenase: WPG_0446.
* D-Fructose 6-phosphate => D-Fructose 1,6-bisphosphate. ATP + D-Fructose 6-phosphate <=> ADP + D-Fructose 1,6-bisphosphate (R00756, EC 2.7.1.11). Catalysed by 6-phosphofructokinase 1: WPG_3305.
* L-Serine => 5,10-Methylenetetrahydromethanopterin. L-Serine + 5,6,7,8-Tetrahydromethanopterin <=> 5,10-Methylenetetrahydromethanopterin + Glycine + H2O (R09099, EC 2.1.2.1). Catalysed by glycine hydroxymethyltransferase: WPG_3464.
* 2-Phospho-D-glycerate <=> 3-Phospho-D-glycerate (R01518, EC 5.4.2.12). Catalysed by 2,3-bisphosphoglycerate-independent phosphoglycerate mutase: WPG_2028.

Modules complete in this genome:
* Serine biosynthesis, glycerate-3P => serine (M00020)
